Pathway: Terpenoid backbone biosynthesis - Deinococcus peraridilitoris
KEGG pathway dpd00900
Organism: Deinococcus peraridilitoris (Prokaryotes > Bacteria > Deinococcota > Deinococcus)
The steps and any description are KEGG's general ones. This genome's genes are matched to them by orthology.
Only part of this genome's gene assignments is listed here.
Class: Metabolism > Metabolism of terpenoids and polyketides

[Reactions]
  Acetyl-CoA <=> Acetoacetyl-CoA. 2 Acetyl-CoA <=> CoA + Acetoacetyl-CoA (R00238, EC 2.3.1.9). Catalysed by acetyl-CoA C-acetyltransferase: Deipe_0179, Deipe_1203.
  2-C-Methyl-D-erythritol 4-phosphate => 4-(Cytidine 5'-diphospho)-2-C-methyl-D-erythritol. 2-C-Methyl-D-erythritol 4-phosphate + CTP <=> 4-(Cytidine 5'-diphospho)-2-C-methyl-D-erythritol + Diphosphate (R05633, EC 2.7.7.60). Catalysed by 2-C-methyl-D-erythritol 4-phosphate cytidylyltransferase: Deipe_2959.

[Modules complete in this genome]
  C5 isoprenoid biosynthesis, non-mevalonate pathway (M00096)
